# D-Amino acid metabolism - Fusarium graminearum
KEGG pathway fgr00470
Organism: Fusarium graminearum (Eukaryotes > Fungi > Ascomycetes > Sordariomycetes)
Projected from a reference pathway through KEGG orthologs, so not all of it need apply to this organism.
Class: Metabolism > Metabolism of other amino acids

## Reactions
  cis-4-Hydroxy-D-proline => 1-Pyrroline-4-hydroxy-2-carboxylate. cis-4-Hydroxy-D-proline + Oxygen <=> 1-Pyrroline-4-hydroxy-2-carboxylate + Hydrogen peroxide (R04221, EC 1.4.3.3). Catalysed by D-amino-acid oxidase: FGSG_01730, FGSG_13617.
  D-Arginine => D-Ornithine. D-Arginine + H2O <=> D-Ornithine + Urea (R02458, EC 3.5.3.10). Catalysed by guanidinobutyrase / D-arginase: FGSG_02206, FGSG_05446.
  D-Ornithine => 5-Amino-2-oxopentanoic acid. D-Ornithine + H2O + Oxygen <=> 5-Amino-2-oxopentanoic acid + Ammonia + Hydrogen peroxide (R02457, EC 1.4.3.3). Catalysed by D-amino-acid oxidase: FGSG_01730, FGSG_13617.
  D-Arginine => 5-Guanidino-2-oxopentanoate. D-Arginine + H2O + Oxygen <=> 5-Guanidino-2-oxopentanoate + Ammonia + Hydrogen peroxide (R02923, EC 1.4.3.3). Catalysed by D-amino-acid oxidase: FGSG_01730, FGSG_13617.
  D-Serine <=> Pyruvate. D-Serine <=> Pyruvate + Ammonia (R00221, EC 4.3.1.18). Catalysed by D-serine ammonia-lyase: FGSG_02308, FGSG_12139.
  D-Proline => 1-Pyrroline-2-carboxylate. D-Proline + Oxygen <=> 1-Pyrroline-2-carboxylate + Hydrogen peroxide (R02894, EC 1.4.3.3). Catalysed by D-amino-acid oxidase: FGSG_01730, FGSG_13617.
